Cell cycle organisation > cytokinesis > cell-plate formation > cell-plate-SNARE assembly protein (SEC11/KEULE)
Aquilegia oxysepala, MapMan bin assignment (PLAZA 5.0)

Identifier: 13.4.2.4
Parent bin: Cell cycle organisation > cytokinesis > cell-plate formation

Genes assigned to this bin (3):
- Aqoxy249s003
- Aqoxy249s004
- Aqoxy3G04266
